MapMan bin: Carbohydrate metabolism > nucleotide sugar biosynthesis > GDP-D-mannose biosynthesis > GDP-D-mannose pyrophosphorylase (VTC1)
Species: Tarenaya hassleriana
Database: MapMan bin assignment (PLAZA 5.0)
Identifier: 3.13.1.1
Parent bin: Carbohydrate metabolism > nucleotide sugar biosynthesis > GDP-D-mannose biosynthesis

Genes assigned to this bin (3):
- THA.LOC104806548
- THA.LOC104810049
- THA.LOC104824291
